# Cell wall organisation > hemicellulose > arabinogalactan > biosynthesis

Organism: Lupinus albus
Source: MapMan bin assignment (PLAZA 5.0)

Cell wall organisation > hemicellulose > arabinogalactan > biosynthesis > beta-1,3-galactosyltransferase (8):
Lalb_Chr01g0016631, Lalb_Chr01g0005661, Lalb_Chr01g0006781, Lalb_Chr19g0140421, Lalb_Chr19g0135901, Lalb_Chr07g0177221, Lalb_Chr24g0393191, Lalb_Chr11g0065651

Cell wall organisation > hemicellulose > arabinogalactan > biosynthesis > beta-1,6-galactosyltransferase (1):
Lalb_Chr03g0028031

Cell wall organisation > hemicellulose > arabinogalactan > biosynthesis > beta-1,6-glucuronosyltransferase (3):
Lalb_Chr02g0159441 Lalb_Chr03g0042081 Lalb_Chr06g0175551

Cell wall organisation > hemicellulose > arabinogalactan > biosynthesis > beta-1,3-arabinofuranosyltransferase (RAY) (1):
- Lalb_Chr16g0392171

Identifier: 21.2.5.1
Parent bin: Cell wall organisation > hemicellulose > arabinogalactan
Child terms with annotated genes: Cell wall organisation > hemicellulose > arabinogalactan > biosynthesis > beta-1,3-galactosyltransferase (8); Cell wall organisation > hemicellulose > arabinogalactan > biosynthesis > beta-1,6-galactosyltransferase (1); Cell wall organisation > hemicellulose > arabinogalactan > biosynthesis > beta-1,6-glucuronosyltransferase (3); Cell wall organisation > hemicellulose > arabinogalactan > biosynthesis > beta-1,3-arabinofuranosyltransferase (RAY) (1)
